Organism: Pseudanabaena biceps PCC 7429. Proteins placed by automatic annotation (unreviewed entries).

Other members. Genes: lspA (Pse7429DRAFT_2045, L8N0E2)

Pathway: lipoprotein biosynthesis (signal peptide cleavage) (protein modification) in Pseudanabaena biceps PCC 7429.
